Membrane Lipid Metabolism in Penicillium chrysogenum
Subsystem of Penicillium chrysogenum (RamanLab/Metabolic-Modelling-of-the-ISS-Microbiome), a genome-scale metabolic model of Penicillium chrysogenum. It holds 4 reactions and 10 genes.
The model file names no subsystems; reactions are grouped by the subsystem or pathway that their identifiers have in BiGG, VMH, KEGG or MetaCyc, so a group may be only a fragment of its pathway.

- 3-hydroxydecanoyl-CoA + NAD → 3-Oxodecanoyl-CoA + NADH in the compartment x0. 3-hydroxyacyl-CoA dehydrogenase, encoded by EN45_104470. KEGG R04743.
- 3-hydroxydecanoyl-CoA + NAD → 3-Oxodecanoyl-CoA + NADH in the m0. 3-hydroxyacyl-CoA dehydrogenase, encoded by EN45_063890 and EN45_063900 and EN45_068730 and EN45_030740. KEGG R04743.
- 3-hydroxybutyryl-CoA + NAD ⇌ Acetoacetyl-CoA + NADH in the m0. 3-hydroxyacyl-CoA dehydrogenase, encoded by EN45_063890 and EN45_063900 and EN45_068730 and EN45_030740. KEGG R01975.
- strcoa + FAD → (2E)-Octadecenoyl-CoA + FADH2 in the m0. acyl-CoA dehydrogenase (octadecanoyl-CoA) (EC 1.3.99.3), encoded by EN45_000120 and EN45_092390 and EN45_080600 and EN45_005520 and EN45_047850. MetaNetX MNXR95317.

Genes: EN45_104470, EN45_063890, EN45_063900, EN45_068730, EN45_030740, EN45_000120, EN45_092390, EN45_080600, EN45_005520, EN45_047850